Organism: Durio zibethinus
Source: MapMan bin assignment (PLAZA 5.0)

Genes assigned to this bin (1):
- Duzib133G0238

MapMan bin: Protein translocation > peroxisome > importomer translocation system > receptor export system > Pex1-Pex6 subcomplex > component Pex6
Identifier: 23.4.1.5.1.2
Parent bin: Protein translocation > peroxisome > importomer translocation system > receptor export system > Pex1-Pex6 subcomplex
